A KEGG organism pathway
Organism: Streptomyces cyaneochromogenes (Prokaryotes > Bacteria > Actinomycetota > Streptomyces)
Projected from a reference pathway through KEGG orthologs, so not all of it need apply to this organism.

[Reaction sequence 1]
1) D-Glucose 1-phosphate => dTDP-glucose. dTTP + D-Glucose 1-phosphate <=> Diphosphate + dTDP-glucose (R02328, EC 2.7.7.24). Catalysed by glucose-1-phosphate thymidylyltransferase: EJ357_03015.
2) dTDP-glucose => dTDP-4-oxo-6-deoxy-D-glucose. dTDP-glucose <=> dTDP-4-oxo-6-deoxy-D-glucose + H2O (R06513, EC 4.2.1.46). Catalysed by dTDP-glucose 4,6-dehydratase: rfbB (EJ357_03010).
3) dTDP-4-oxo-6-deoxy-D-glucose <=> dTDP-4-dehydro-beta-L-rhamnose (R06514, EC 5.1.3.13). Catalysed by dTDP-4-dehydrorhamnose 3,5-epimerase: rfbC (EJ357_02995), rfbC (EJ357_37060).
4) dTDP-4-dehydro-beta-L-rhamnose => dTDP-L-rhamnose. dTDP-L-rhamnose + NADP+ <=> dTDP-4-dehydro-beta-L-rhamnose + NADPH + H+ (R02777, EC 1.1.1.133). Catalysed by dTDP-4-dehydrorhamnose reductase: rfbD (EJ357_03005), EJ357_42720.

[Further reactions]
* UDP-glucose => UDP-glucuronate. UDP-glucose + H2O + 2 NAD+ <=> UDP-glucuronate + 2 NADH + 2 H+ (R00286, EC 1.1.1.22). Catalysed by UDPglucose 6-dehydrogenase: EJ357_18360, EJ357_27860.
* N-Acetyl-D-mannosamine 6-phosphate <=> N-Acetylneuraminate 9-phosphate. N-Acetylneuraminate 9-phosphate + Orthophosphate <=> N-Acetyl-D-mannosamine 6-phosphate + Phosphoenolpyruvate + H2O (R04435, EC 2.5.1.56). Catalysed by N-acetylneuraminate synthase: EJ357_28925.
* D-Glucose 1-phosphate <=> CDP-glucose. CTP + D-Glucose 1-phosphate <=> Diphosphate + CDP-glucose (R00956, EC 2.7.7.33). Catalysed by glucose-1-phosphate cytidylyltransferase: EJ357_37095.
* UDP-N-acetyl-alpha-D-glucosamine => UDP-N-acetyl-2-amino-2-deoxy-D-glucuronate. UDP-N-acetyl-alpha-D-glucosamine + 2 NAD+ + H2O <=> UDP-N-acetyl-2-amino-2-deoxy-D-glucuronate + 2 NADH + 2 H+ (R00421, EC 1.1.1.136). Catalysed by UDP-N-acetyl-D-glucosamine dehydrogenase: EJ357_22035, EJ357_28155, EJ357_39710.
* N-Acetyl-D-mannosamine => N-Acetylneuraminate. N-Acetylneuraminate + Orthophosphate <=> N-Acetyl-D-mannosamine + Phosphoenolpyruvate + H2O (R01804, EC 2.5.1.56). Catalysed by N-acetylneuraminate synthase: EJ357_28925.
* UDP-N-acetyl-alpha-D-glucosamine <=> UDP-N-acetyl-D-mannosamine (R00420, EC 5.1.3.14). Catalysed by UDP-N-acetylglucosamine 2-epimerase (non-hydrolysing): EJ357_39720.
* D-Mannose 1-phosphate <=> GDP-mannose. GTP + D-Mannose 1-phosphate <=> Diphosphate + GDP-mannose (R00885, EC 2.7.7.13). Catalysed by mannose-1-phosphate guanylyltransferase: EJ357_18290; mannose-1-phosphate guanylyltransferase / phosphomannomutase: EJ357_07635.
* D-Glucose 1-phosphate <=> UDP-glucose. UTP + D-Glucose 1-phosphate <=> Diphosphate + UDP-glucose (R00289, EC 2.7.7.9). Catalysed by UTP--glucose-1-phosphate uridylyltransferase: EJ357_04340, galU (EJ357_07225), galU (EJ357_19240).
* N-Acetyl-alpha-D-glucosamine 1-phosphate => UDP-N-acetyl-alpha-D-glucosamine. UTP + N-Acetyl-alpha-D-glucosamine 1-phosphate <=> Diphosphate + UDP-N-acetyl-alpha-D-glucosamine (R00416, EC 2.7.7.23). Catalysed by bifunctional UDP-N-acetylglucosamine pyrophosphorylase / glucosamine-1-phosphate N-acetyltransferase: glmU (EJ357_18850).

This pathway is O-Antigen nucleotide sugar biosynthesis - Streptomyces cyaneochromogenes.
KEGG pathway scya00541
Class: Metabolism > Glycan biosynthesis and metabolism

[Modules complete in this genome]
* dTDP-L-Rha biosynthesis, Glc-1P => dTDP-L-Rha (M00793)
